Target: Rps27a
Organism: Rattus norvegicus (translated from human by orthology)
Evidence: text mining, prediction, high-throughput screens or automatic expansion of pathway diagrams; not curated as such by hand
Identifier: P62982
Protein name: Ubiquitin-ribosomal protein eS31 fusion protein

Text-mined or predicted regulation:
Sp1 (Transcription factor Sp1) induces transcription of Rps27a [ExTRI; PMID 24646001]
Transcription factors without a cited paper, each regulates transcription of Rps27a: E2f4, Ets1, Hnf4a [PAZAR, DoRothEA confidence D]; Gata2 [JASPAR, PAZAR, DoRothEA confidence C]; Myc [ENCODE-proximal, RegNetwork, TRED, DoRothEA confidence D]; Pax6, Six5, Smad5 [ReMap, DoRothEA confidence D]